A KEGG organism pathway
Organism: Providencia hangzhouensis (Prokaryotes > Bacteria > Enterobacteria > Providencia)
The steps and any description are KEGG's general ones. This genome's genes are matched to them by orthology.

Interactions and regulation (reference wiring, genes placed by orthology)
- Orthophosphate is linked to phoR (relation type not given).
- phoR activates phoB by phosphorylation.
- phoB induces expression of phoA.
- Nitrate/Nitrite is linked to narX (relation type not given).
- narX activates narL by phosphorylation.
- narL represses expression of frdA, PZ638_17360 [frdB], frdC and frdD.
- narL induces expression of PZ638_18160 [narG], narH, narJ, narI, fdnG, fdxH and fdnI.
- Magnesium cation is linked to phoQ (relation type not given).
- phoQ activates phoP by phosphorylation.
- Polymyxin B is linked to phoQ (relation type not given).
- Potassium cation is linked to envZ (relation type not given).
- envZ activates ompR by phosphorylation.
- ompR induces expression of PZ638_09910 [ompF]/PZ638_14185 [ompF].
- D-Glucose 6-phosphate is linked to uhpC (relation type not given).
- L-Fucose is linked to PZ638_07395 [fusK] (relation type not given).
- PZ638_07395 [fusK] activates PZ638_07400 [fusR] by phosphorylation.
- PZ638_09580 [narP] induces expression of fdnG, fdxH and fdnI.
- cpxA activates cpxR by phosphorylation.
- D-Glucose is linked to the complex of rcsC/PZ638_17540 [rcsC] + rcsF (relation type not given).
- The complex of rcsC/PZ638_17540 [rcsC] + rcsF activates rcsD by phosphorylation.
- rcsD activates rcsB/PZ638_17545 [rcsB] by phosphorylation.
- Copper is linked to PZ638_03160 [cusS] (relation type not given).
- PZ638_03160 [cusS] activates PZ638_03165 [cusR] by phosphorylation.
- PZ638_03165 [cusR] induces expression of PZ638_03170 [cusC], PZ638_03175 [cusF], PZ638_03180 [cusB] and PZ638_03185 [cusA].
- baeS activates baeR by phosphorylation.
- baeR represses expression of PZ638_09425 [mdtA], PZ638_09420 [mdtB] and mdtC.
- PZ638_05460 [evgS] activates PZ638_05465 [evgA] by phosphorylation.
- Trimethylamine N-oxide is linked to torS (relation type not given).
- torS activates torR by phosphorylation.
- torR induces expression of torC, torA and torD.
- L-Noradrenaline/L-Adrenaline activates qseC.
- qseC activates qseB by phosphorylation.
- qseB induces expression of PZ638_13150 [fliC], PZ638_13140 [fliA], motA, flhD and flhC.
- Potassium cation activates kdpD.
- kdpD activates kdpE by phosphorylation.
- kdpE induces expression of kdpA, kdpB and kdpC.
- Ubiquinone/Menaquinone/2-Demethylmenaquinone inhibits arcB.
- arcB activates arcA by phosphorylation.
- PZ638_07985 [tctE] activates tctD by phosphorylation.
- tctD induces expression of PZ638_07965 [tctA], PZ638_07970 [tctB] and PZ638_07975 [tctC].
- glnD activates glnB.
- glnB activates glnL.
- glnL activates glnG by phosphorylation.
- glnG induces expression of glnA.
- Nitrogen is linked to glnL (relation type not given).
- L-Noradrenaline/L-Adrenaline is linked to qseC (relation type not given).
- qseC indirectly activates PZ638_07410 [glrK].
- PZ638_07410 [glrK] activates the complex of glrR + rpoN by phosphorylation.
- The complex of cheA + PZ638_16295 [aer] group (PZ638_16295 [aer], PZ638_09280 [tsr], PZ638_13415 [tsr], PZ638_04545 [tar], PZ638_13410 [tap], PZ638_17135 [mcp]) + cheW activates cheY and PZ638_13400 [cheB] by phosphorylation.
- PZ638_13400 [cheB] inhibits PZ638_16295 [aer] group by demethylation.
- PZ638_13405 [cheR] activates PZ638_16295 [aer] group by methylation.
- Citrate is linked to dpiB (relation type not given).
- dpiB activates dpiA by phosphorylation.
- dpiA induces expression of citC, citD, citE, citF, citX and citG.
- Tetrathionate is linked to ttrS (relation type not given).
- ttrS activates ttrR by phosphorylation.
- ttrR induces expression of ttrA, ttrB and ttrC.
- Pyruvate activates PZ638_18985 [btsS].
- PZ638_18985 [btsS] activates btsR by phosphorylation.
- btsR induces expression of PZ638_04925 [btsT].
- flgM inhibits PZ638_13140 [fliA].

Genes
- phoR (PZ638_03390): phosphate regulon sensor histidine kinase PhoR [K07636; EC 2.7.13.3]
- phoB (PZ638_03385): phosphate regulon transcriptional regulator PhoB [K07657]
- phoA (PZ638_02885): alkaline phosphatase [K01077; EC 3.1.3.1]
- pstS (PZ638_01030): phosphate ABC transporter substrate-binding protein PstS [K02040]
- phoQ (PZ638_09130): two-component system sensor histidine kinase PhoQ [K07637; EC 2.7.13.3]
- phoP (PZ638_09135): two-component system response regulator PhoP [K07660]
- envZ (PZ638_01025): two-component system sensor histidine kinase EnvZ [K07638; EC 2.7.13.3]
- ompR (PZ638_01020): two-component system response regulator OmpR [K07659]
- PZ638_09910: porin [K09476]
- PZ638_14185: porin [K09476]
- cpxA (PZ638_20275): envelope stress sensor histidine kinase CpxA [K07640; EC 2.7.13.3]
- cpxR (PZ638_20270): envelope stress response regulator transcription factor CpxR [K07662]
- baeS (PZ638_09410): two-component system sensor histidine kinase BaeS [K07642; EC 2.7.13.3]
- baeR (PZ638_09405): two-component system response regulator BaeR [K07664]
- PZ638_09425: MdtA/MuxA family multidrug efflux RND transporter periplasmic adaptor subunit [K07799]
- PZ638_09420: MdtB/MuxB family multidrug efflux RND transporter permease subunit [K07788]
- mdtC (PZ638_09415): multidrug efflux RND transporter permease subunit MdtC [K07789]
- arnB (PZ638_12455): UDP-4-amino-4-deoxy-L-arabinose aminotransferase [K07806; EC 2.6.1.87]
- PZ638_03160: Cu(+)/Ag(+) sensor histidine kinase [K07644; EC 2.7.13.3]
- PZ638_03165: heavy metal response regulator transcription factor [K07665]
- PZ638_03170: efflux transporter outer membrane subunit [K07796]
- PZ638_03175: copper-binding protein [K07810]
- PZ638_03180: efflux RND transporter periplasmic adaptor subunit [K07798]
- PZ638_03185: CusA/CzcA family heavy metal efflux RND transporter [K07787]
- qseC (PZ638_19215): quorum sensing histidine kinase QseC [K07645; EC 2.7.13.3]
- qseB (PZ638_19220): quorum sensing response regulator transcription factor QseB [K07666]
- flhD (PZ638_13445): flagellar transcriptional regulator FlhD [K02403]
- flhC (PZ638_13440): flagellar transcriptional regulator FlhC [K02402]
- PZ638_13150: FliC/FljB family flagellin [K02406]
- PZ638_13140: RNA polymerase sigma factor FliA [K02405]
- motA (PZ638_13435): flagellar motor stator protein MotA [K02556]
- kdpD (PZ638_15370): two-component system sensor histidine kinase KdpD [K07646; EC 2.7.13.3]
- kdpE (PZ638_15375): two-component system response regulator KdpE [K07667]
- kdpA (PZ638_15355): potassium-transporting ATPase subunit KdpA [K01546]
- kdpB (PZ638_15360): potassium-transporting ATPase subunit KdpB [K01547; EC 7.2.2.6]
- kdpC (PZ638_15365): potassium-transporting ATPase subunit KdpC [K01548]
- torS (PZ638_05595): TMAO reductase system sensor histidine kinase/response regulator TorS [K07647; EC 2.7.13.3]
- torR (PZ638_05585): two-component system response regulator TorR [K07772]
- torC (PZ638_05580): pentaheme c-type cytochrome TorC [K03532]
- torA (PZ638_05575): trimethylamine-N-oxide reductase TorA [K07811; EC 1.7.2.3]
- torD (PZ638_05570): molecular chaperone TorD [K03533]
- arcB (PZ638_16875): aerobic respiration two-component sensor histidine kinase ArcB [K07648; EC 2.7.13.3]
- arcA (PZ638_03120): two-component system response regulator ArcA [K07773]
- PZ638_07985: sensor histidine kinase N-terminal domain-containing protein [K07649; EC 2.7.13.3]
- tctD (PZ638_07980): transcriptional regulator TctD [K07774]
- PZ638_07965: tripartite tricarboxylate transporter permease [K07793]
- PZ638_07970: tripartite tricarboxylate transporter TctB family protein [K07794]
- PZ638_07975: tripartite tricarboxylate transporter substrate binding protein [K07795]
- dnaA (PZ638_00005): chromosomal replication initiator protein DnaA [K02313]
- PZ638_13045: VanW family protein [K18346]
- dpiB (PZ638_12990): sensor histidine kinase DpiB [K07700; EC 2.7.13.3]
- dpiA (PZ638_12985): two-component response regulator DpiA [K07702]
- citC (PZ638_12995): [citrate (pro-3S)-lyase] ligase [K01910; EC 6.2.1.22]
- citD (PZ638_13000): citrate lyase acyl carrier protein [K01646]
- citE (PZ638_13005): citrate (pro-3S)-lyase subunit beta [K01644; EC 4.1.3.34]
- citF (PZ638_13010): citrate lyase subunit alpha [K01643; EC 2.8.3.10]
- citX (PZ638_13015): citrate lyase holo-[acyl-carrier protein] synthase [K05964; EC 2.7.7.61]
- citG (PZ638_13020): triphosphoribosyl-dephospho-CoA synthase CitG [K05966; EC 2.4.2.52]
- PZ638_08305: anaerobic C4-dicarboxylate transporter [K07792]
- PZ638_14820: NAD-dependent malic enzyme [K00027; EC 1.1.1.38]
- PZ638_18985: sensor histidine kinase [K27882; EC 2.7.13.3]
- btsR (PZ638_18990): two-component system response regulator BtsR [K27883]
- PZ638_04925: carbon starvation CstA family protein [K23676]
- narX (PZ638_02825): nitrate/nitrite two-component system sensor histidine kinase NarX [K07673; EC 2.7.13.3]
- narX (PZ638_18170): nitrate/nitrite two-component system sensor histidine kinase NarX [K07673; EC 2.7.13.3]
- narL (PZ638_02820): two-component system response regulator NarL [K07684]
- narL (PZ638_18175): two-component system response regulator NarL [K07684]
- PZ638_09580: LuxR C-terminal-related transcriptional regulator [K07685]
- PZ638_18160: nitrate reductase subunit alpha [K00370; EC 1.7.5.1, 1.7.99.-]
- narH (PZ638_18155): nitrate reductase subunit beta [K00371; EC 1.7.5.1, 1.7.99.-]
- narI (PZ638_18145): respiratory nitrate reductase subunit gamma [K00374; EC 1.7.5.1, 1.7.99.-]
- narJ (PZ638_18150): nitrate reductase molybdenum cofactor assembly chaperone [K00373]
- fdnG (PZ638_13670): formate dehydrogenase-N subunit alpha [K08348; EC 1.17.5.3]
- fdxH (PZ638_13665): formate dehydrogenase subunit beta [K08349]
- fdnI (PZ638_13660): formate dehydrogenase-N subunit gamma [K08350]
- frdA (PZ638_17355): fumarate reductase (quinol) flavoprotein subunit [K00244; EC 1.3.5.1]
- PZ638_17360: succinate dehydrogenase/fumarate reductase iron-sulfur subunit [K00245; EC 1.3.5.1]
- frdC (PZ638_17365): fumarate reductase subunit FrdC [K00246]
- frdD (PZ638_17370): fumarate reductase subunit FrdD [K00247]
- uhpC (PZ638_07390): MFS transporter family glucose-6-phosphate receptor UhpC [K07783]
- PZ638_07395: MASE1 domain-containing protein [K20263; EC 2.7.13.3]
- PZ638_07400: response regulator transcription factor [K20264]
- rcsF (PZ638_15780): Rcs stress response system protein RcsF [K06080]
- rcsC (PZ638_08335): two-component system sensor histidine kinase RcsC [K07677; EC 2.7.13.3]
- PZ638_17540: ATP-binding protein [K07677; EC 2.7.13.3]
- rcsD (PZ638_08345): phosphotransferase RcsD [K07676; EC 2.7.13.3]
- rcsB (PZ638_08340): response regulator transcription factor RcsB [K07687]
- PZ638_17545: response regulator transcription factor [K07687]
- PZ638_12925: LuxR C-terminal-related transcriptional regulator [K07689]
- csrA (PZ638_04465): carbon storage regulator CsrA [K03563]
- csrA (PZ638_08530): carbon storage regulator CsrA [K03563]
- PZ638_05460: transporter substrate-binding domain-containing protein [K07679; EC 2.7.13.3]
- PZ638_05465: response regulator [K07690]
- ampC (PZ638_01085): class C beta-lactamase [K01467; EC 3.5.2.6]
- PZ638_01135: molecular chaperone [K07346]
- PZ638_01175: molecular chaperone [K07346]
- PZ638_02020: molecular chaperone [K07346]
- PZ638_02035: molecular chaperone [K07346]
- PZ638_02050: molecular chaperone [K07346]
- PZ638_05015: molecular chaperone [K07346]
- PZ638_05475: fimbria/pilus periplasmic chaperone [K07346]
- PZ638_11470: molecular chaperone [K07346]
- PZ638_16655: molecular chaperone [K07346]
- PZ638_01130: fimbria/pilus outer membrane usher protein [K07347]
- PZ638_01170: fimbria/pilus outer membrane usher protein [K07347]
- PZ638_02040: fimbria/pilus outer membrane usher protein [K07347]
- PZ638_05010: fimbria/pilus outer membrane usher protein [K07347]
- PZ638_05480: fimbria/pilus outer membrane usher protein [K07347]
- PZ638_07460: fimbria/pilus outer membrane usher protein [K07347]
- PZ638_11305: fimbria/pilus outer membrane usher protein [K07347]
- PZ638_11465: fimbria/pilus outer membrane usher protein [K07347]
- PZ638_16650: fimbria/pilus outer membrane usher protein [K07347]
- glnD (PZ638_15935): bifunctional uridylyltransferase/uridylyl-removing protein GlnD [K00990; EC 2.7.7.59]
- glnB (PZ638_07430): nitrogen regulatory protein P-II [K04751]
- glnL (PZ638_01190): nitrogen regulation protein NR(II) [K07708; EC 2.7.13.3]
- glnG (PZ638_01185): nitrogen regulation protein NR(I) [K07712]
- glnA (PZ638_01195): glutamate--ammonia ligase [K01915; EC 6.3.1.2]
- PZ638_18195: thiolase family protein [K00626; EC 2.3.1.9]
- PZ638_15460: dicarboxylate/amino acid:cation symporter [K11103]
- rpoN (PZ638_16985): RNA polymerase factor sigma-54 [K03092]
- PZ638_07410: HAMP domain-containing sensor histidine kinase [K07711; EC 2.7.13.3]
- glrR (PZ638_07420): two-component system response regulator GlrR [K07715]
- hybO (PZ638_16540): hydrogenase 2 small subunit [K06282; EC 1.12.99.6]
- hybC (PZ638_16525): hydrogenase 2 large subunit [K06281; EC 1.12.99.6]
- PZ638_13405: CheR family methyltransferase [K00575; EC 2.1.1.80]
- PZ638_17135: methyl-accepting chemotaxis protein [K03406]
- PZ638_09280: methyl-accepting chemotaxis protein [K05874]
- PZ638_13415: methyl-accepting chemotaxis protein [K05874]
- PZ638_04545: methyl-accepting chemotaxis protein [K05875]
- PZ638_13410: methyl-accepting chemotaxis protein [K05877]
- PZ638_16295: methyl-accepting chemotaxis protein [K03776]
- cheW (PZ638_13420): chemotaxis protein CheW [K03408]
- cheA (PZ638_13425): chemotaxis protein CheA [K03407; EC 2.7.13.3]
- cheY (PZ638_13395): chemotaxis response regulator CheY [K03413]
- PZ638_13400: chemotaxis response regulator protein-glutamate methylesterase [K03412; EC 3.1.1.61, 3.5.1.44]
- PZ638_07485: C4-dicarboxylate TRAP transporter substrate-binding protein [K11688]
- PZ638_07480: TRAP transporter small permease [K11689]
- PZ638_07475: TRAP transporter large permease [K11690]
- ttrS (PZ638_13585): tetrathionate respiration histidine kinase TtrS [K13040; EC 2.7.13.3]
- ttrR (PZ638_13590): tetrathionate respiration response regulator TtrR [K13041]
- ttrA (PZ638_13570): tetrathionate reductase subunit TtrA [K08357]
- ttrB (PZ638_13580): tetrathionate reductase subunit TtrB [K08358]
- ttrC (PZ638_13575): tetrathionate reductase subunit TtrC [K08359]
- PZ638_15550: amino acid ABC transporter ATP-binding protein [K10004; EC 7.4.2.1]
- gltK (PZ638_15545): glutamate/aspartate ABC transporter permease GltK [K10002]
- PZ638_15540: amino acid ABC transporter permease [K10003]
- PZ638_15535: amino acid ABC transporter substrate-binding protein [K10001]
- crp (PZ638_01475): cAMP-activated global transcriptional regulator CRP [K10914]
- PZ638_17855: Crp/Fnr family transcriptional regulator [K10914]
- glsB (PZ638_04225): glutaminase B [K01425; EC 3.5.1.2]
- PZ638_11980: cytochrome ubiquinol oxidase subunit I [K00425; EC 7.1.1.7]
- cydA (PZ638_15240): cytochrome ubiquinol oxidase subunit I [K00425; EC 7.1.1.7]
- cydB (PZ638_11985): cytochrome d ubiquinol oxidase subunit II [K00426; EC 7.1.1.7]
- cydB (PZ638_15235): cytochrome d ubiquinol oxidase subunit II [K00426; EC 7.1.1.7]
- cydX (PZ638_15230): cytochrome bd-I oxidase subunit CydX [K00424; EC 7.1.1.7]
- PZ638_14305: type I secretion system permease/ATPase [K12530]
- PZ638_14310: HlyD family type I secretion periplasmic adaptor subunit [K12532]
- tolC (PZ638_16225): outer membrane channel protein TolC [K12340]
- PZ638_05135: TcdA/TcdB pore-forming domain-containing protein [K19615]
- PZ638_20365: polysaccharide export protein [K01991]
- PZ638_20370: protein tyrosine phosphatase [K25307; EC 3.1.3.48]
- PZ638_20375: polysaccharide biosynthesis tyrosine autokinase [K16692; EC 2.7.10.3]
- wecB (PZ638_19600): UDP-N-acetylglucosamine 2-epimerase (non-hydrolyzing) [K01791; EC 5.1.3.14]
- wecC (PZ638_19595): UDP-N-acetyl-D-mannosamine dehydrogenase [K02472; EC 1.1.1.336]
- PZ638_03040: FecR domain-containing protein [K07165]
- flgM (PZ638_13350): flagellar biosynthesis anti-sigma factor FlgM [K02398]

Name of this pathway: Two-component system - Providencia hangzhouensis
KEGG pathway phag02020
Class: Environmental Information Processing > Signal transduction
